# Protein translocation > nucleus > nucleocytoplasmic transport > RanGDP-specific nuclear import factor (NTF2)

Organism: Digitaria exilis
Source: MapMan bin assignment (PLAZA 5.0)

Genes assigned to this bin (5):
- Dexi2A01G0022620
- Dexi2B01G0021160
- Dexi2B01G0021170
- Dexi5A01G0029440
- Dexi5B01G0029630

Identifier: 23.5.1.6
Parent bin: Protein translocation > nucleus > nucleocytoplasmic transport
